A KEGG organism pathway
Organism: Micromonospora chalcea (Prokaryotes > Bacteria > Actinomycetota > Micromonospora)
Derived from the reference map by orthology, which does not show that the pathway is active here.

[Reaction sequence 1]
Step 1: D-Glucuronate <=> D-Fructuronate (R01482, EC 5.3.1.12). Catalysed by glucuronate isomerase: uxaC (PVK74_07955).
Step 2: D-Fructuronate <=> D-Mannonate. D-Mannonate + NAD+ <=> D-Fructuronate + NADH + H+ (R02454, EC 1.1.1.57). Catalysed by fructuronate reductase: PVK74_07965.
Step 3: D-Mannonate <=> 2-Dehydro-3-deoxy-D-gluconate. D-Mannonate <=> 2-Dehydro-3-deoxy-D-gluconate + H2O (R05606, EC 4.2.1.8). Catalysed by mannonate dehydratase: PVK74_10025.
Step 4: 2-Dehydro-3-deoxy-D-gluconate <=> 2-Dehydro-3-deoxy-6-phospho-D-gluconate. ATP + 2-Dehydro-3-deoxy-D-gluconate <=> ADP + 2-Dehydro-3-deoxy-6-phospho-D-gluconate (R01541, EC 2.7.1.45). Catalysed by 2-dehydro-3-deoxygluconokinase: PVK74_07915.
Step 5: 2-Dehydro-3-deoxy-6-phospho-D-gluconate <=> Pyruvate + D-Glyceraldehyde 3-phosphate. 2-Dehydro-3-deoxy-6-phospho-D-gluconate <=> D-Glyceraldehyde 3-phosphate + Pyruvate (R05605, EC 4.1.2.14). Catalysed by 2-dehydro-3-deoxyphosphogluconate aldolase / (4S)-4-hydroxy-2-oxoglutarate aldolase: PVK74_07910.

[Further reactions]
UDP-glucose <=> UDP-glucuronate. UDP-glucose + H2O + 2 NAD+ <=> UDP-glucuronate + 2 NADH + 2 H+ (R00286, EC 1.1.1.22). Catalysed by UDPglucose 6-dehydrogenase: PVK74_25970.
D-Xylulose <=> D-Xylulose 5-phosphate. ATP + D-Xylulose <=> ADP + D-Xylulose 5-phosphate (R01639, EC 2.7.1.17). Catalysed by xylulokinase: xylB (PVK74_15495).
D-Glucose 1-phosphate => UDP-glucose. UTP + D-Glucose 1-phosphate <=> Diphosphate + UDP-glucose (R00289, EC 2.7.7.9). Catalysed by UTP--glucose-1-phosphate uridylyltransferase: PVK74_24790.
D-Galacturonate <=> D-Tagaturonate (R01983, EC 5.3.1.12). Catalysed by glucuronate isomerase: uxaC.
2,5-Dioxopentanoate => 2-Oxoglutarate. 2,5-Dioxopentanoate + NAD+ + H2O <=> 2-Oxoglutarate + NADH + H+ (R11768, EC 1.2.1.-). Catalysed by alpha-ketoglutaric semialdehyde dehydrogenase: PVK74_00785, PVK74_30765.
D-Xylose <=> D-Xylulose (R01432, EC 5.3.1.5). Catalysed by xylose isomerase: xylA (PVK74_15500).
Xylitol => D-Xylose. Xylitol + Oxygen <=> D-Xylose + Hydrogen peroxide (R07152, EC 1.1.3.41). Catalysed by alditol oxidase: PVK74_13985.
Pectate => 4-(4-Deoxy-alpha-D-gluc-4-enuronosyl)-D-galacturonate. Pectate <=> 4-(4-Deoxy-alpha-D-gluc-4-enuronosyl)-D-galacturonate + Pectate (R02361, EC 4.2.2.2). Catalysed by pectate lyase: PVK74_05260, PVK74_07975.
D-Ribulose 5-phosphate <=> D-Xylulose 5-phosphate (R01529, EC 5.1.3.1). Catalysed by ribulose-phosphate 3-epimerase: rpe (PVK74_02530).
D-Ribitol 5-phosphate <=> D-Ribulose 5-phosphate. D-Ribitol 5-phosphate + NADP+ <=> D-Ribulose 5-phosphate + NADPH + H+ (R01525, EC 1.1.1.405). Catalysed by ribitol-5-phosphate 2-dehydrogenase (NADP+) / D-ribitol-5-phosphate cytidylyltransferase: PVK74_01280.
D-Ribulose <=> D-Ribulose 5-phosphate. ATP + D-Ribulose <=> ADP + D-Ribulose 5-phosphate (R01526, EC 2.7.1.16). Catalysed by L-ribulokinase: araB (PVK74_08830).
L-Arabinose <=> L-Ribulose (R01761, EC 5.3.1.4). Catalysed by L-arabinose isomerase: araA (PVK74_08800).
L-Ribulose <=> L-Ribulose 5-phosphate. ATP + L-Ribulose <=> ADP + L-Ribulose 5-phosphate (R02439, EC 2.7.1.16). Catalysed by L-ribulokinase: araB.
L-Ribulose 5-phosphate <=> D-Xylulose 5-phosphate (R05850, EC 5.1.3.4). Catalysed by L-ribulose-5-phosphate 4-epimerase: PVK74_03360, PVK74_08825.
D-Ribitol 5-phosphate <=> CDP-ribitol. CTP + D-Ribitol 5-phosphate <=> Diphosphate + CDP-ribitol (R02921, EC 2.7.7.40). Catalysed by ribitol-5-phosphate 2-dehydrogenase (NADP+) / D-ribitol-5-phosphate cytidylyltransferase: PVK74_01280.

Name of this pathway: Pentose and glucuronate interconversions - Micromonospora chalcea
KEGG pathway mchl00040
Class: Metabolism > Carbohydrate metabolism

[Modules complete in this genome]
Glucuronate degradation, glucuronate => pyruvate + glyceraldehyde-3P (M00061)
